One subsystem of AGORA2 Proteus vulgaris 08MAS1600, a genome-scale metabolic model of Proteus vulgaris 08MAS1600, version 2.01: 20 reactions and 18 genes.
Reactions are grouped by the subsystem they have in other AGORA2 strains.

1. ATP synthase (four protons for one ATP), periplasmatic
   ADP [cytoplasm] + 4 H+ [periplasm] + phosphate [cytoplasm] => ATP [cytoplasm] + H2O [cytoplasm] + 3 H+ [cytoplasm]

2. cytochrome oxidase bd (ubiquinol-8: 2 protons), periplasmatic
   2 H+ [cytoplasm] + 0.5 O2 [cytoplasm] + Ubiquinol-8 [cytoplasm] => H2O [cytoplasm] + 2 H+ [periplasm] + Ubiquinone-8 [cytoplasm]

3. formate dehydrogenase (quinone-8: 2 protons), periplasmatic
   Formate [cytoplasm] + 3 H+ [cytoplasm] + Ubiquinone-8 [cytoplasm] => CO2 [cytoplasm] + 2 H+ [periplasm] + Ubiquinol-8 [cytoplasm]

4. ferredoxin oxidoreductase, EC 1.18.1.2
   Reduced ferredoxin + NADP+ <=> Oxidized ferredoxin + H+ + NADPH  (cytoplasm)
   Genes: Proteus_vulgaris_08MAS1600__.RAST.CDS.3151

5. hydrogenase (ubiquinone-8: 2 protons), periplasmatic
   Hydrogen [cytoplasm] + 2 H+ [cytoplasm] + Ubiquinone-8 [cytoplasm] => 2 H+ [periplasm] + Ubiquinol-8 [cytoplasm]

6. NADH dehydrogenase (ubiquinone-8 ), EC 1.6.5.3
   H+ + NADH + Ubiquinone-8 => NAD+ + Ubiquinol-8  (cytoplasm)
   Genes: Proteus_vulgaris_08MAS1600__.RAST.CDS.1166

7. NADH dehydrogenase (ubiquinone-8 & 3.5 protons), periplasmatic
   4.5 H+ [cytoplasm] + NADH [cytoplasm] + Ubiquinone-8 [cytoplasm] => 3.5 H+ [periplasm] + NAD+ [cytoplasm] + Ubiquinol-8 [cytoplasm]

8. Nitrate reductase (Ubiquinol-8), periplasmatic
   2 H+ [cytoplasm] + Nitrate [cytoplasm] + Ubiquinol-8 [cytoplasm] => H2O [cytoplasm] + 2 H+ [periplasm] + Nitrite [cytoplasm] + Ubiquinone-8 [cytoplasm]

9. nitrite Reductase (NADH), EC 1.7.1.15
   5 H+ + 3 NADH + Nitrite => 2 H2O + 3 NAD+ + Ammonium  (cytoplasm)
   Genes: Proteus_vulgaris_08MAS1600__.RAST.CDS.602 and unknown gene and Proteus_vulgaris_08MAS1600__.RAST.CDS.601

10. Nitrite reductase (NADP), EC 1.7.1.4
   5 H+ + 3 NADPH + Nitrite => 2 H2O + 3 NADP+ + Ammonium  (cytoplasm)
   Genes: Proteus_vulgaris_08MAS1600__.RAST.CDS.601 or Proteus_vulgaris_08MAS1600__.RAST.CDS.602

11. cytochrome oxidase bd (menaquinol-8: 2 protons), periplasmatic
   2 H+ [cytoplasm] + Menaquinol 8 [cytoplasm] + 0.5 O2 [cytoplasm] => H2O [cytoplasm] + 2 H+ [periplasm] + Menaquinone 8 [cytoplasm]

12. Hydrogenase (menaquinone8: 2 protons), periplasmatic
   Hydrogen [cytoplasm] + 2 H+ [cytoplasm] + Menaquinone 8 [cytoplasm] => 2 H+ [periplasm] + Menaquinol 8 [cytoplasm]

13. Dimethyl sulfoxide reductase (Menaquinol 8), EC 1.8.5.3
   Dimethyl sulfoxide + Menaquinol 8 => Dimethyl sulfide + H2O + Menaquinone 8  (cytoplasm)
   Genes: (Proteus_vulgaris_08MAS1600__.RAST.CDS.2187 or Proteus_vulgaris_08MAS1600__.RAST.CDS.829 or Proteus_vulgaris_08MAS1600__.RAST.CDS.754 or Proteus_vulgaris_08MAS1600__.RAST.CDS.2274) and (Proteus_vulgaris_08MAS1600__.RAST.CDS.755 or Proteus_vulgaris_08MAS1600__.RAST.CDS.828 or Proteus_vulgaris_08MAS1600__.RAST.CDS.2273 or Proteus_vulgaris_08MAS1600__.RAST.CDS.2188) and (Proteus_vulgaris_08MAS1600__.RAST.CDS.2186 or Proteus_vulgaris_08MAS1600__.RAST.CDS.2275 or Proteus_vulgaris_08MAS1600__.RAST.CDS.753 or Proteus_vulgaris_08MAS1600__.RAST.CDS.830)

14. NADH dehydrogenase (menaquinone-8 & 0 protons), EC 1.6.5.3
   H+ + Menaquinone 8 + NADH => Menaquinol 8 + NAD+  (cytoplasm)
   Genes: Proteus_vulgaris_08MAS1600__.RAST.CDS.1166

15. Nitrate reductase (Menaquinol-8), periplasmatic
   2 H+ [cytoplasm] + Menaquinol 8 [cytoplasm] + Nitrate [cytoplasm] => H2O [cytoplasm] + 2 H+ [periplasm] + Menaquinone 8 [cytoplasm] + Nitrite [cytoplasm]

16. Trimethylamine N-oxide reductase (menaquinol 8), EC 1.6.6.9
   H+ + Menaquinol 8 + Trimethylamine N-oxide => H2O + Menaquinone 8 + trimethylamine  (cytoplasm)
   Genes: (Proteus_vulgaris_08MAS1600__.RAST.CDS.754 or Proteus_vulgaris_08MAS1600__.RAST.CDS.2274 or Proteus_vulgaris_08MAS1600__.RAST.CDS.2187 or Proteus_vulgaris_08MAS1600__.RAST.CDS.829) and (Proteus_vulgaris_08MAS1600__.RAST.CDS.2273 or Proteus_vulgaris_08MAS1600__.RAST.CDS.828 or Proteus_vulgaris_08MAS1600__.RAST.CDS.755 or Proteus_vulgaris_08MAS1600__.RAST.CDS.2188) and (Proteus_vulgaris_08MAS1600__.RAST.CDS.2186 or Proteus_vulgaris_08MAS1600__.RAST.CDS.2275 or Proteus_vulgaris_08MAS1600__.RAST.CDS.753 or Proteus_vulgaris_08MAS1600__.RAST.CDS.830)

17. Dimethyl sulfoxide reductase (Demethylmenaquinol 8), EC 1.8.5.3
   2-Demethylmenaquinol 8 + Dimethyl sulfoxide => 2-Demethylmenaquinone 8 + Dimethyl sulfide + H2O  (cytoplasm)
   Genes: (Proteus_vulgaris_08MAS1600__.RAST.CDS.830 or Proteus_vulgaris_08MAS1600__.RAST.CDS.2186 or Proteus_vulgaris_08MAS1600__.RAST.CDS.2275 or Proteus_vulgaris_08MAS1600__.RAST.CDS.753) and (Proteus_vulgaris_08MAS1600__.RAST.CDS.755 or Proteus_vulgaris_08MAS1600__.RAST.CDS.2273 or Proteus_vulgaris_08MAS1600__.RAST.CDS.828 or Proteus_vulgaris_08MAS1600__.RAST.CDS.2188) and (Proteus_vulgaris_08MAS1600__.RAST.CDS.754 or Proteus_vulgaris_08MAS1600__.RAST.CDS.2274 or Proteus_vulgaris_08MAS1600__.RAST.CDS.2187 or Proteus_vulgaris_08MAS1600__.RAST.CDS.829)

18. Hydrogenase (Demethylmenaquinone-8: 2 protons), EC 1.12.99.6
   2-Demethylmenaquinone 8 + Hydrogen => 2-Demethylmenaquinol 8  (cytoplasm)
   Genes: Proteus_vulgaris_08MAS1600__.RAST.CDS.2576 and Proteus_vulgaris_08MAS1600__.RAST.CDS.2579

19. Trimethylamine N-oxide reductase (demethylmenaquinol 8), EC 1.6.6.9
   2-Demethylmenaquinol 8 + H+ + Trimethylamine N-oxide => 2-Demethylmenaquinone 8 + H2O + trimethylamine  (cytoplasm)
   Genes: (Proteus_vulgaris_08MAS1600__.RAST.CDS.753 or Proteus_vulgaris_08MAS1600__.RAST.CDS.2186 or Proteus_vulgaris_08MAS1600__.RAST.CDS.2275 or Proteus_vulgaris_08MAS1600__.RAST.CDS.830) and (Proteus_vulgaris_08MAS1600__.RAST.CDS.2188 or Proteus_vulgaris_08MAS1600__.RAST.CDS.828 or Proteus_vulgaris_08MAS1600__.RAST.CDS.2273 or Proteus_vulgaris_08MAS1600__.RAST.CDS.755) and (Proteus_vulgaris_08MAS1600__.RAST.CDS.829 or Proteus_vulgaris_08MAS1600__.RAST.CDS.2187 or Proteus_vulgaris_08MAS1600__.RAST.CDS.2274 or Proteus_vulgaris_08MAS1600__.RAST.CDS.754)

20. NADH dehydrogenase (demethylmenaquinone-8 & 0 protons), EC 1.6.5.3
   2-Demethylmenaquinone 8 + H+ + NADH => 2-Demethylmenaquinol 8 + NAD+  (cytoplasm)
   Genes: Proteus_vulgaris_08MAS1600__.RAST.CDS.1166

Genes: Proteus_vulgaris_08MAS1600__.RAST.CDS.2187, Proteus_vulgaris_08MAS1600__.RAST.CDS.829, Proteus_vulgaris_08MAS1600__.RAST.CDS.754, Proteus_vulgaris_08MAS1600__.RAST.CDS.2274, Proteus_vulgaris_08MAS1600__.RAST.CDS.755, Proteus_vulgaris_08MAS1600__.RAST.CDS.828, Proteus_vulgaris_08MAS1600__.RAST.CDS.2273, Proteus_vulgaris_08MAS1600__.RAST.CDS.2188, Proteus_vulgaris_08MAS1600__.RAST.CDS.2186, Proteus_vulgaris_08MAS1600__.RAST.CDS.2275, Proteus_vulgaris_08MAS1600__.RAST.CDS.753, Proteus_vulgaris_08MAS1600__.RAST.CDS.830, Proteus_vulgaris_08MAS1600__.RAST.CDS.3151, Proteus_vulgaris_08MAS1600__.RAST.CDS.2576, Proteus_vulgaris_08MAS1600__.RAST.CDS.2579, Proteus_vulgaris_08MAS1600__.RAST.CDS.1166, Proteus_vulgaris_08MAS1600__.RAST.CDS.602, Proteus_vulgaris_08MAS1600__.RAST.CDS.601

Subsystem: Respiration